CTP biosynthesis via de novo pathway in Flavobacterium aurantiibacter

Class: Pyrimidine metabolism. Proteins placed by automatic annotation (unreviewed entries).

Sub-pathway: UDP from UMP (UMPK route)
Step 1 of 1: UMP kinase (EC 2.7.4.22). Genes: pyrH (CHX27_14965, A0A255ZC57)
  UMP + ATP = UDP + ADP [RHEA:24400]

Sub-pathway: CTP from UDP
Step 2 of 2: CTP synthase (glutamine hydrolyzing) (EC 6.3.4.2). Genes: pyrG (CHX27_02890, A0A256A421)
  UTP + L-glutamine + ATP + H2O = CTP + L-glutamate + ADP + phosphate + 2 H(+) [RHEA:26426]
  UTP + NH4(+) + ATP = CTP + ADP + phosphate + 2 H(+) [RHEA:16597]
  L-glutamine + H2O = L-glutamate + NH4(+) [RHEA:15889]
